RNA processing > pre-mRNA splicing > spliceosome-associated non-snRNP MOS4-associated complex (MAC) > associated components > component MAC7
Elaeis guineensis, MapMan bin assignment (PLAZA 5.0)

Identifier: 16.2.5.2.3
Parent bin: RNA processing > pre-mRNA splicing > spliceosome-associated non-snRNP MOS4-associated complex (MAC) > associated components

Genes assigned to this bin (1):
- p5.00_sc00054_p0028
